Pathway: Phenylalanine, tyrosine and tryptophan biosynthesis - Ectothiorhodospira haloalkaliphila
KEGG pathway hhc00400
Organism: Ectothiorhodospira haloalkaliphila (Prokaryotes > Bacteria > other Gammaproteobacteria > Ectothiorhodospira)
Derived from the reference map by orthology, which does not show that the pathway is active here.
Only part of this genome's gene assignments is listed here.
Class: Metabolism > Amino acid metabolism

[Shikimate pathway, phosphoenolpyruvate + erythrose-4P => chorismate (module M00022, complete in this genome)]
(1) Phosphoenolpyruvate + D-Erythrose 4-phosphate => 2-Dehydro-3-deoxy-D-arabino-heptonate 7-phosphate. Phosphoenolpyruvate + D-Erythrose 4-phosphate + H2O <=> 2-Dehydro-3-deoxy-D-arabino-heptonate 7-phosphate + Orthophosphate (R01826, EC 2.5.1.54). Catalysed by 3-deoxy-7-phosphoheptulonate synthase: M911_02365, M911_02575.
(2) 2-Dehydro-3-deoxy-D-arabino-heptonate 7-phosphate => 3-Dehydroquinate. 2-Dehydro-3-deoxy-D-arabino-heptonate 7-phosphate <=> 3-Dehydroquinate + Orthophosphate (R03083, EC 4.2.3.4). Catalysed by 3-dehydroquinate synthase: M911_09170.
(3) 3-Dehydroquinate <=> 3-Dehydroshikimate. 3-Dehydroquinate <=> 3-Dehydroshikimate + H2O (R03084, EC 4.2.1.10). Catalysed by 3-dehydroquinate dehydratase II: M911_07680.
(4) 3-Dehydroshikimate <=> Shikimate. Shikimate + NADP+ <=> 3-Dehydroshikimate + NADPH + H+ (R02413, EC 1.1.1.25). Catalysed by shikimate dehydrogenase: aroE (M911_00215).
(5) Shikimate => Shikimate 3-phosphate. ATP + Shikimate <=> ADP + Shikimate 3-phosphate (R02412, EC 2.7.1.71). Catalysed by shikimate kinase: aroK (M911_09165).
(6) Shikimate 3-phosphate <=> 5-O-(1-Carboxyvinyl)-3-phosphoshikimate. Phosphoenolpyruvate + Shikimate 3-phosphate <=> Orthophosphate + 5-O-(1-Carboxyvinyl)-3-phosphoshikimate (R03460, EC 2.5.1.19). Catalysed by 3-phosphoshikimate 1-carboxyvinyltransferase: M911_08325.
(7) 5-O-(1-Carboxyvinyl)-3-phosphoshikimate => Chorismate. 5-O-(1-Carboxyvinyl)-3-phosphoshikimate <=> Chorismate + Orthophosphate (R01714, EC 4.2.3.5). Catalysed by chorismate synthase: M911_05905.

[Tryptophan biosynthesis, chorismate => tryptophan (module M00023, complete in this genome)]
(1) Chorismate => Anthranilate. Chorismate + Ammonia <=> Anthranilate + Pyruvate + H2O (R00985, EC 4.1.3.27). Catalysed by anthranilate synthase component I: M911_14695; anthranilate synthase component II: M911_14655. Alternatively: Chorismate + L-Glutamine <=> Anthranilate + Pyruvate + L-Glutamate (R00986, EC 4.1.3.27). Catalysed by anthranilate synthase component I: M911_14695; anthranilate synthase component II: M911_14655.
(2) Anthranilate <=> N-(5-Phospho-D-ribosyl)anthranilate. N-(5-Phospho-D-ribosyl)anthranilate + Diphosphate <=> Anthranilate + 5-Phospho-alpha-D-ribose 1-diphosphate (R01073, EC 2.4.2.18). Catalysed by anthranilate phosphoribosyltransferase: trpD (M911_14650).
(3) N-(5-Phospho-D-ribosyl)anthranilate <=> 1-(2-Carboxyphenylamino)-1-deoxy-D-ribulose 5-phosphate (R03509, EC 5.3.1.24). Catalysed by phosphoribosylanthranilate isomerase: M911_05955.
(4) 1-(2-Carboxyphenylamino)-1-deoxy-D-ribulose 5-phosphate <=> Indoleglycerol phosphate. 1-(2-Carboxyphenylamino)-1-deoxy-D-ribulose 5-phosphate <=> Indoleglycerol phosphate + CO2 + H2O (R03508, EC 4.1.1.48). Catalysed by indole-3-glycerol phosphate synthase: trpC (M911_14645).
(5) Indoleglycerol phosphate <=> L-Tryptophan. L-Serine + Indoleglycerol phosphate <=> L-Tryptophan + D-Glyceraldehyde 3-phosphate + H2O (R02722, EC 4.2.1.20). Catalysed by tryptophan synthase alpha chain: M911_05965; tryptophan synthase beta chain: M911_05460, M911_05960.

[Tyrosine biosynthesis, chorismate => HPP => tyrosine (module M00025, partly present)]
(1) Chorismate <=> Prephenate (R01715, EC 5.4.99.5). Catalysed by chorismate mutase / prephenate dehydratase: M911_08310.
(2) Prephenate <=> 3-(4-Hydroxyphenyl)pyruvate. Prephenate + NAD+ <=> 3-(4-Hydroxyphenyl)pyruvate + CO2 + NADH + H+ (R01728, EC 1.3.1.12). Catalysed by prephenate dehydrogenase: M911_08320.
(3) 3-(4-Hydroxyphenyl)pyruvate <=> L-Tyrosine. L-Tyrosine + 2-Oxoglutarate <=> 3-(4-Hydroxyphenyl)pyruvate + L-Glutamate (R00734, EC 2.6.1.1, 2.6.1.9). Catalysed by aspartate aminotransferase: M911_06880; histidinol-phosphate aminotransferase: M911_02585, M911_08315.

[Further reactions]
  Prephenate => Phenylpyruvate. Prephenate <=> Phenylpyruvate + H2O + CO2 (R01373, EC 4.2.1.51). Catalysed by chorismate mutase / prephenate dehydratase: M911_08310.
  Phenylpyruvate <=> L-Phenylalanine. L-Phenylalanine + 2-Oxoglutarate <=> Phenylpyruvate + L-Glutamate (R00694, EC 2.6.1.1, 2.6.1.9). Catalysed by aspartate aminotransferase: M911_06880; histidinol-phosphate aminotransferase: M911_02585, M911_08315.
  L-Arogenate => L-Phenylalanine. L-Arogenate <=> L-Phenylalanine + H2O + CO2 (R00691, EC 4.2.1.51). Catalysed by chorismate mutase / prephenate dehydratase: M911_08310.
  Chorismate => 3-Hydroxybenzoate. Chorismate <=> 3-Hydroxybenzoate + Pyruvate (R10597, EC 4.1.3.45). Catalysed by chorismate lyase / 3-hydroxybenzoate synthase: M911_02890.
  Indoleglycerol phosphate <=> Indole. Indoleglycerol phosphate <=> Indole + D-Glyceraldehyde 3-phosphate (R02340, EC 4.2.1.20). Catalysed by tryptophan synthase alpha chain: M911_05965; tryptophan synthase beta chain: M911_05460, M911_05960.
  Indole => L-Tryptophan. L-Serine + Indole <=> L-Tryptophan + H2O (R00674, EC 4.2.1.20). Catalysed by tryptophan synthase alpha chain: M911_05965; tryptophan synthase beta chain: M911_05460, M911_05960.

[Modules complete in this genome]
  Shikimate pathway, phosphoenolpyruvate + erythrose-4P => chorismate (M00022)
  Tryptophan biosynthesis, chorismate => tryptophan (M00023)
